Organism: Solanum pennellii
Source: PlantRegMap (part 2 of 2)
Method: promoter scan with the factor's binding motif, no further support

Genes with the motif in their promoter, continued:
Sopen12g003240, Sopen03g014140, Sopen05g021970, Sopen03g039030, Sopen03g010230, Sopen10g019660, Sopen11g025630, Sopen08g012320, Sopen01g011290, Sopen09g034650, Sopen01g034420, Sopen06g013600, Sopen07g001180, Sopen11g008910, Sopen11g003850, Sopen10g005690, Sopen07g016450, Sopen00g010740, Sopen08g028270, Sopen00g012310, Sopen10g027480, Sopen00g010620, Sopen09g026570, Sopen09g006530, Sopen02g001380,
Sopen03g027930, Sopen03g032720, Sopen07g016350, Sopen03g006270, Sopen10g029620, Sopen08g030380, Sopen01g012510, Sopen05g006920, Sopen01g009060, Sopen05g017240, Sopen04g025430, Sopen01g019550, Sopen08g012920, Sopen03g012460, Sopen07g021980, Sopen11g009670, Sopen10g017370, Sopen01g054190, Sopen00g008650, Sopen06g003470, Sopen08g026120, Sopen01g051020, Sopen04g013740, Sopen10g004290, Sopen11g028920,
Sopen00g006790, Sopen10g009370, Sopen00g011340, Sopen04g005810, Sopen11g017320, Sopen01g040540, Sopen12g023830, Sopen03g035680, Sopen02g025400, Sopen09g021370, Sopen05g005710, Sopen06g030830, Sopen03g037440, Sopen00g010290, Sopen12g034910, Sopen03g026690, Sopen09g032240, Sopen08g008580, Sopen01g024320, Sopen04g002040, Sopen11g010200, Sopen03g032340, Sopen10g015500, Sopen04g035060, Sopen09g002270,
Sopen02g033160, Sopen09g033780, Sopen11g004850, Sopen07g027230, Sopen05g002500, Sopen01g050840, Sopen01g030880, Sopen06g012280, Sopen08g025240, Sopen04g018130, Sopen04g027960, Sopen11g027550, Sopen01g022010, Sopen05g024530, Sopen00g008880, Sopen00g006670, Sopen04g014710, Sopen00g007420, Sopen12g010510, Sopen08g029150, Sopen01g022720, Sopen02g022500, Sopen01g008350, Sopen07g002890, Sopen10g009330,
Sopen10g030960, Sopen06g012790, Sopen09g008820, Sopen04g031970, Sopen01g015410, Sopen01g053680, Sopen06g034980, Sopen09g011530, Sopen04g009070, Sopen12g027390, Sopen00g011400, Sopen00g004150, Sopen02g036010, Sopen07g020870, Sopen09g026760, Sopen07g032820, Sopen02g003620, Sopen00g009040, Sopen08g002410, Sopen08g025500, Sopen03g002840, Sopen02g028280, Sopen10g017650, Sopen09g023590, Sopen04g013790,
Sopen01g022680, Sopen07g011380, Sopen12g008390, Sopen03g010170, Sopen12g021500, Sopen01g004320, Sopen11g027710, Sopen04g010460, Sopen01g014410, Sopen09g001600, Sopen01g023520, Sopen04g010260, Sopen01g017790, Sopen05g025370, Sopen10g031730, Sopen10g001890, Sopen08g006180, Sopen07g011010, Sopen00g008860, Sopen12g005570, Sopen00g009480, Sopen07g002340, Sopen09g025630, Sopen09g027410, Sopen10g008360,
Sopen02g033470, Sopen00g003800, Sopen05g021920, Sopen03g033870, Sopen03g018130, Sopen11g028620, Sopen05g009930, Sopen12g028130, Sopen05g018220, Sopen04g028470, Sopen08g006820, Sopen07g014290, Sopen03g027080, Sopen12g006250, Sopen03g007060, Sopen06g005840, Sopen00g008870, Sopen00g010530, Sopen07g004330, Sopen12g024800, Sopen00g003550, Sopen07g033490, Sopen01g039470, Sopen09g010850, Sopen10g020170,
Sopen10g004720, Sopen01g030370, Sopen04g025110, Sopen06g003070, Sopen03g015840, Sopen08g023470, Sopen00g011270, Sopen00g004470, Sopen12g011730, Sopen06g013890, Sopen04g003090, Sopen04g011120, Sopen00g008410, Sopen06g020020, Sopen07g032750, Sopen04g027130, Sopen02g014810, Sopen09g031020, Sopen07g027660, Sopen02g006330, Sopen02g037740, Sopen01g029270, Sopen11g009100, Sopen01g016100, Sopen07g007460,
Sopen00g011240, Sopen10g008510, Sopen03g034530, Sopen08g026100, Sopen03g003900, Sopen04g019750, Sopen12g005930, Sopen01g011840, Sopen05g008250, Sopen08g025890, Sopen04g005610, Sopen06g033870, Sopen01g028140, Sopen03g006610, Sopen03g032190, Sopen02g002230, Sopen10g026440, Sopen10g001870, Sopen07g018250, Sopen03g031770, Sopen09g013650, Sopen07g021880, Sopen04g021190, Sopen05g021690, Sopen07g004260,
Sopen11g022960, Sopen03g001280, Sopen04g028550, Sopen03g037650, Sopen01g003210, Sopen06g004170, Sopen01g039440, Sopen10g033660, Sopen08g025940, Sopen01g047410, Sopen01g027000, Sopen10g009380, Sopen01g026350, Sopen09g005500, Sopen06g025420, Sopen09g025160, Sopen01g001130, Sopen01g004710, Sopen11g013530, Sopen00g002500, Sopen02g037630, Sopen01g049650, Sopen01g039060, Sopen00g005680, Sopen00g006020,
Sopen06g025390, Sopen00g014370, Sopen07g007780, Sopen10g005750, Sopen12g024540, Sopen05g029090, Sopen03g016870, Sopen06g001840, Sopen00g012530, Sopen12g033230, Sopen01g022670, Sopen02g034650, Sopen09g006510, Sopen07g022140, Sopen12g011800, Sopen05g003000, Sopen03g032590, Sopen00g009890, Sopen01g051750, Sopen01g047200, Sopen04g023960, Sopen03g009470, Sopen11g008490, Sopen10g002240, Sopen08g017350,
Sopen08g005920, Sopen03g008400, Sopen02g022370, Sopen00g001040, Sopen09g003060, Sopen00g010070, Sopen10g027420, Sopen04g008330, Sopen01g026300, Sopen11g005140, Sopen09g028860, Sopen12g024250, Sopen09g034840, Sopen07g025190, Sopen02g005320, Sopen10g001480, Sopen01g029260, Sopen03g032080, Sopen08g001760, Sopen12g005830, Sopen05g012080, Sopen12g014080, Sopen04g025700, Sopen00g008180, Sopen00g010730,
Sopen01g036380, Sopen02g003730, Sopen03g034900, Sopen01g007440, Sopen10g020100, Sopen01g046990, Sopen08g028110, Sopen01g014540, Sopen03g008980, Sopen01g037320, Sopen00g012180, Sopen03g034570, Sopen03g028730, Sopen05g020690, Sopen05g011920, Sopen02g013610, Sopen02g028870, Sopen03g019600, Sopen09g030830, Sopen01g002980, Sopen00g012470, Sopen03g039700, Sopen05g028290, Sopen00g012590, Sopen06g032460,
Sopen09g015520, Sopen11g015470, Sopen01g020760, Sopen11g013110, Sopen01g022710, Sopen04g031210, Sopen00g005520, Sopen10g026360, Sopen00g002470, Sopen10g021690, Sopen04g035740, Sopen04g033260, Sopen01g008290, Sopen06g010750, Sopen04g025410, Sopen03g005280, Sopen12g034960, Sopen00g003890, Sopen06g020740, Sopen10g025340, Sopen04g017940, Sopen06g003460, Sopen10g002080, Sopen09g025220, Sopen01g005140,
Sopen00g013290, Sopen11g020340, Sopen06g034230, Sopen08g012510, Sopen02g032350, Sopen01g020460, Sopen09g012660, Sopen00g002150, Sopen12g018840, Sopen08g021000, Sopen02g034690, Sopen07g019600, Sopen06g017880, Sopen03g036010, Sopen11g016760, Sopen09g021690, Sopen01g016300, Sopen09g026890, Sopen11g006990, Sopen07g006910, Sopen06g008660, Sopen03g035030, Sopen00g001730, Sopen05g007430, Sopen07g008220,
Sopen00g005200, Sopen04g025030, Sopen01g052190, Sopen06g006960, Sopen06g020380, Sopen01g030570, Sopen03g012870, Sopen01g036970, Sopen08g007910, Sopen11g015910, Sopen01g023280, Sopen02g002390, Sopen02g028480, Sopen03g004400, Sopen00g007490, Sopen05g020360, Sopen03g014970, Sopen00g006980, Sopen12g026760, Sopen12g014420, Sopen00g006990, Sopen12g022310, Sopen01g020290, Sopen05g025980, Sopen06g011530,
Sopen01g034270, Sopen08g002770, Sopen03g030100, Sopen01g036340, Sopen12g013870, Sopen06g001030, Sopen05g020130, Sopen01g038540, Sopen05g004500, Sopen09g021880, Sopen12g008130, Sopen11g012600, Sopen09g005150, Sopen05g009850, Sopen03g034640, Sopen02g019300, Sopen08g001460, Sopen10g018600, Sopen06g010670, Sopen02g024500, Sopen01g038350, Sopen03g036890, Sopen03g041060, Sopen08g010970, Sopen09g034560,
Sopen08g022480, Sopen11g004650, Sopen03g037150, Sopen03g010880, Sopen08g021200, Sopen00g005770, Sopen12g011530, Sopen00g009520, Sopen03g011030, Sopen09g005190, Sopen09g010080, Sopen06g033610, Sopen02g006110, Sopen06g018980, Sopen08g013350, Sopen01g007490, Sopen00g011640, Sopen12g030700, Sopen05g005660, Sopen07g012170, Sopen10g005260, Sopen03g033010, Sopen03g015680, Sopen00g002020, Sopen07g008740,
Sopen02g007390, Sopen10g010820, Sopen08g029520, Sopen02g029030, Sopen06g002640, Sopen04g001280, Sopen04g016920, Sopen09g032640, Sopen03g008740, Sopen10g025260, Sopen06g018180, Sopen00g007480, Sopen02g005970, Sopen10g012290, Sopen09g001950, Sopen01g046890, Sopen09g026160, Sopen05g028890, Sopen10g017830, Sopen11g003160, Sopen02g036460, Sopen01g009210, Sopen00g001490, Sopen09g028920, Sopen02g023590,
Sopen11g005400, Sopen00g005110, Sopen00g010570, Sopen04g014900, Sopen07g028730, Sopen05g015400, Sopen10g016740, Sopen08g006190, Sopen01g032620, Sopen01g039550, Sopen01g022090, Sopen11g027560, Sopen05g029550, Sopen03g040510, Sopen06g023150, Sopen10g002090, Sopen01g012450, Sopen11g013460, Sopen04g015530, Sopen07g024570, Sopen01g009860, Sopen08g013320, Sopen04g005640, Sopen08g006920, Sopen11g016430,
Sopen06g022200, Sopen00g001300, Sopen06g004180, Sopen11g027420, Sopen03g035650, Sopen12g024730, Sopen08g016190, Sopen10g026340, Sopen02g026770, Sopen09g018950, Sopen08g026650, Sopen02g018650, Sopen01g012830, Sopen11g021980, Sopen04g036430, Sopen10g016060, Sopen06g002430, Sopen11g013250, Sopen07g025090, Sopen00g003990, Sopen10g017900, Sopen03g036910, Sopen10g029130, Sopen01g053260, Sopen05g015730,
Sopen04g034960, Sopen02g036600, Sopen02g025390, Sopen06g003760, Sopen09g011410, Sopen06g009560, Sopen03g040440, Sopen02g033380, Sopen01g007470, Sopen00g008810, Sopen11g001300, Sopen11g020310, Sopen03g032670, Sopen06g028960, Sopen00g010680, Sopen04g004310, Sopen01g029160, Sopen04g009810, Sopen05g015590, Sopen10g018380, Sopen00g002680, Sopen11g010750, Sopen03g027070, Sopen05g003480, Sopen04g001270,
Sopen01g017600, Sopen06g017700, Sopen07g032280, Sopen00g006750, Sopen12g021430, Sopen00g001030, Sopen06g020900, Sopen03g027510, Sopen01g003640, Sopen03g014060, Sopen06g006040, Sopen09g036270, Sopen10g003310, Sopen11g007170, Sopen01g030760, Sopen03g015780, Sopen04g008360, Sopen01g050240, Sopen09g025970, Sopen05g020280, Sopen01g002400, Sopen05g020010, Sopen06g014810, Sopen00g012360, Sopen12g032070,
Sopen00g012090, Sopen03g022510, Sopen03g012370, Sopen01g009660, Sopen12g027660, Sopen02g017390, Sopen00g011500, Sopen11g025800, Sopen05g021780, Sopen07g028180, Sopen07g032900, Sopen07g029600, Sopen01g025260, Sopen06g016350, Sopen08g026310, Sopen04g021280, Sopen02g030940, Sopen11g028440, Sopen11g022700, Sopen09g033700, Sopen01g033370, Sopen02g033720, Sopen00g012440, Sopen11g011330, Sopen03g005590,
Sopen12g009330, Sopen10g016420, Sopen06g024080, Sopen02g032360, Sopen02g026600, Sopen11g002620, Sopen00g009700, Sopen11g029580, Sopen12g034590, Sopen04g029680, Sopen04g030150, Sopen06g030460, Sopen07g031590, Sopen07g012520, Sopen10g015510, Sopen10g019320, Sopen07g025040, Sopen04g016440, Sopen06g020360, Sopen00g011280, Sopen04g003600, Sopen05g021620, Sopen09g013620, Sopen09g030110, Sopen09g022570,
Sopen03g009920, Sopen12g006550, Sopen01g026430, Sopen07g006920, Sopen03g037310, Sopen07g032810, Sopen00g011950, Sopen01g015420, Sopen06g028020, Sopen09g001590, Sopen02g009860, Sopen01g043880, Sopen12g025370, Sopen05g019750, Sopen01g041610, Sopen00g008590, Sopen02g023840, Sopen00g001320, Sopen07g031330, Sopen03g012000, Sopen01g006230, Sopen02g027630, Sopen03g007520, Sopen00g009530, Sopen05g005370,
Sopen12g013460, Sopen10g030150, Sopen02g023160, Sopen05g008320, Sopen10g025380, Sopen03g009860, Sopen02g001070, Sopen04g014520, Sopen08g030880, Sopen08g028070, Sopen00g011170, Sopen10g010940, Sopen12g022210, Sopen04g034840, Sopen05g021680, Sopen10g004640, Sopen00g008210, Sopen01g012540, Sopen01g035140, Sopen01g049330, Sopen10g005180, Sopen08g024210, Sopen03g011900, Sopen11g001580, Sopen05g033200,
Sopen02g030000, Sopen02g007400, Sopen08g012930, Sopen10g032710, Sopen06g025590, Sopen00g008540, Sopen12g001510, Sopen10g007180, Sopen11g020200, Sopen01g025930, Sopen03g006940, Sopen05g021440, Sopen00g007020, Sopen07g003310, Sopen12g006350, Sopen04g016160, Sopen01g036570, Sopen01g022850, Sopen12g024270, Sopen10g010260, Sopen11g026500, Sopen06g008210, Sopen06g032600, Sopen08g003690, Sopen06g028590,
Sopen06g022280, Sopen09g012010, Sopen00g004130, Sopen08g002620, Sopen00g011570, Sopen00g010920, Sopen10g015840, Sopen05g004510, Sopen05g018760, Sopen02g036030, Sopen00g013130, Sopen05g017440, Sopen08g023380, Sopen01g029930, Sopen08g011380, Sopen01g014500, Sopen06g023930, Sopen08g001190, Sopen01g008570, Sopen01g003160, Sopen01g010240, Sopen12g027220, Sopen09g003740, Sopen04g035360, Sopen02g007690,
Sopen08g001900, Sopen03g026260, Sopen03g001750, Sopen10g015860, Sopen06g006010, Sopen04g036410, Sopen05g034410, Sopen04g003760, Sopen12g024630, Sopen03g015860, Sopen02g032050, Sopen10g004910, Sopen04g003770, Sopen01g005160, Sopen09g026120, Sopen02g028560, Sopen01g004150, Sopen01g035070, Sopen11g029620, Sopen00g008430, Sopen04g001410, Sopen03g002320, Sopen00g007270, Sopen04g030020, Sopen01g052350,
Sopen10g014700, Sopen04g027710, Sopen06g013390, Sopen12g011950, Sopen01g030440, Sopen09g008810, Sopen06g035920, Sopen11g004780, Sopen07g015670, Sopen03g017700, Sopen02g014620, Sopen00g012690, Sopen06g032620, Sopen12g033260, Sopen10g020580, Sopen00g011610, Sopen06g007590, Sopen01g020960, Sopen11g004560, Sopen06g035700, Sopen03g026990, Sopen00g010240, Sopen08g023160, Sopen07g009290, Sopen02g010180,
Sopen06g008380, Sopen00g012100, Sopen12g009640, Sopen07g013150, Sopen00g002840, Sopen01g027090, Sopen07g024100, Sopen01g006650, Sopen02g028630, Sopen05g021590, Sopen10g025450, Sopen00g004760, Sopen07g002420, Sopen04g005350, Sopen01g036020, Sopen04g033180, Sopen00g009780, Sopen11g024170, Sopen09g010460, Sopen09g008250, Sopen02g030650, Sopen01g028150, Sopen10g035190, Sopen03g017710, Sopen11g014220,
Sopen04g010320, Sopen05g017740, Sopen00g013400, Sopen01g004640, Sopen08g029940, Sopen11g008140, Sopen01g053440, Sopen00g004850, Sopen03g023420, Sopen01g027970, Sopen03g001930, Sopen01g049100, Sopen12g012970, Sopen05g028880, Sopen06g032610, Sopen01g042040, Sopen03g033460, Sopen05g025530, Sopen00g006370, Sopen05g018140, Sopen07g008230, Sopen07g002730, Sopen11g002170, Sopen02g008670, Sopen09g019690,
Sopen07g027530, Sopen06g008180, Sopen01g049430, Sopen03g038830, Sopen00g007750, Sopen04g003890, Sopen03g009980, Sopen12g031850, Sopen03g027860, Sopen12g025410, Sopen01g032190, Sopen06g028530, Sopen04g027190, Sopen05g017080, Sopen04g012960, Sopen10g020590, Sopen02g001300, Sopen00g011100, Sopen04g005960, Sopen12g034030, Sopen02g014750, Sopen02g037700, Sopen11g002290, Sopen11g021580, Sopen12g024810,
Sopen07g011560, Sopen11g020690, Sopen12g015400, Sopen01g044750, Sopen09g003300, Sopen04g023740, Sopen00g011140, Sopen05g032210, Sopen00g009750, Sopen12g023940, Sopen07g014040, Sopen06g002790, Sopen12g015330, Sopen07g006100, Sopen11g028930, Sopen09g023150, Sopen01g044770, Sopen08g014810, Sopen09g031900, Sopen00g014350, Sopen11g002670, Sopen01g017500, Sopen12g014730, Sopen09g034970, Sopen01g034700,
Sopen12g003710, Sopen10g023200, Sopen11g028860, Sopen07g029720, Sopen09g004440, Sopen07g032380, Sopen01g021120, Sopen04g030070, Sopen05g005050, Sopen00g003020, Sopen07g033130, Sopen05g010490, Sopen07g027670, Sopen03g004940, Sopen04g027830, Sopen06g013260, Sopen09g033920, Sopen09g035260, Sopen04g028090, Sopen05g011260, Sopen01g048330, Sopen03g006200, Sopen11g010320, Sopen07g010010, Sopen04g005330,
Sopen10g010520, Sopen10g031040, Sopen09g024880, Sopen02g026030, Sopen05g002860, Sopen01g035150, Sopen09g025670, Sopen00g010490, Sopen09g024940, Sopen06g016970, Sopen12g034510, Sopen00g004620, Sopen04g010280, Sopen10g035380, Sopen05g009340, Sopen11g015210, Sopen03g041680, Sopen10g005970, Sopen01g003430, Sopen08g027580, Sopen06g015030, Sopen05g007790, Sopen03g041580, Sopen08g004540, Sopen07g006440,
Sopen01g022860, Sopen08g030470, Sopen00g006490, Sopen09g018420, Sopen01g015760, Sopen11g006210, Sopen04g013730, Sopen10g002040, Sopen10g014270, Sopen05g023630, Sopen04g035980, Sopen10g033980, Sopen00g008310, Sopen00g014340, Sopen07g014490, Sopen02g010140, Sopen03g040310, Sopen11g013900, Sopen03g028080, Sopen01g024290, Sopen01g003310, Sopen05g024140, Sopen05g033310, Sopen00g004980, Sopen11g018940,
Sopen01g053630, Sopen05g008800, Sopen03g037670, Sopen12g021600, Sopen11g028280, Sopen01g001090, Sopen06g014670, Sopen08g008830, Sopen12g021050, Sopen11g023410, Sopen01g025510, Sopen12g031590, Sopen12g005690, Sopen08g001390, Sopen05g023270, Sopen02g032970, Sopen11g027580, Sopen04g006580, Sopen07g016820, Sopen04g002570, Sopen02g003220, Sopen10g033110, Sopen03g026370, Sopen11g006270, Sopen02g013930,
Sopen03g030240, Sopen05g016060, Sopen01g016770, Sopen01g037680, Sopen08g009260, Sopen02g014800, Sopen03g016340, Sopen05g020220, Sopen07g023920, Sopen03g007770, Sopen04g023630, Sopen03g018600, Sopen00g004040, Sopen00g013790, Sopen00g010260, Sopen05g034280, Sopen03g014920, Sopen03g038820, Sopen10g005480, Sopen03g013590, Sopen12g024340, Sopen01g017040, Sopen11g029600, Sopen04g023470, Sopen09g025480,
Sopen01g025840, Sopen12g001320, Sopen07g003110, Sopen09g014270, Sopen02g026840, Sopen01g030300, Sopen09g010300, Sopen01g040440, Sopen00g011110, Sopen01g018800, Sopen07g031070, Sopen06g031760, Sopen12g032530, Sopen11g029080, Sopen02g033150, Sopen02g034350, Sopen04g016730, Sopen11g018660, Sopen07g016770, Sopen02g013360, Sopen04g032010, Sopen06g011000, Sopen07g026370, Sopen05g004920, Sopen12g028450,
Sopen09g008440, Sopen06g018170, Sopen05g013060, Sopen07g013310, Sopen03g001350, Sopen02g033770, Sopen01g022300, Sopen03g008550, Sopen01g024400, Sopen10g030000, Sopen04g024070, Sopen02g016030, Sopen12g005180, Sopen04g005970, Sopen03g041380, Sopen01g022560, Sopen07g013040, Sopen08g005020, Sopen05g010600, Sopen02g018250, Sopen06g034190, Sopen01g005640, Sopen00g012320, Sopen01g045490, Sopen11g016820,
Sopen01g003800, Sopen00g001790, Sopen07g029200, Sopen08g001050, Sopen00g012150, Sopen00g008070, Sopen10g032290, Sopen00g001420, Sopen11g002610, Sopen05g033230, Sopen11g019070, Sopen04g019920, Sopen00g008850, Sopen02g034310, Sopen03g009890, Sopen00g009920, Sopen04g022900, Sopen11g003920, Sopen09g028100, Sopen01g001070, Sopen02g024880, Sopen02g023580, Sopen05g002140, Sopen09g016820, Sopen06g030450,
Sopen03g041280, Sopen02g026720, Sopen11g029000, Sopen07g020030, Sopen06g015560, Sopen00g012000, Sopen11g004720, Sopen10g032640, Sopen11g026210, Sopen00g009030, Sopen00g010750, Sopen09g001760, Sopen08g009790, Sopen10g026000, Sopen08g016690, Sopen01g004580, Sopen10g033440, Sopen03g029820, Sopen12g025010, Sopen04g030420, Sopen08g029650, Sopen02g034380, Sopen05g007290, Sopen12g014010, Sopen04g010800,
Sopen00g011220, Sopen02g004480, Sopen05g031990, Sopen03g024750, Sopen05g022560, Sopen00g001810, Sopen09g012040, Sopen01g019250, Sopen03g025230, Sopen09g005400, Sopen02g013290, Sopen00g010130, Sopen10g021380, Sopen01g030130, Sopen01g033760, Sopen05g027510, Sopen08g028350, Sopen12g001500, Sopen00g006350, Sopen03g020320, Sopen08g007450, Sopen11g028850, Sopen00g003880, Sopen06g012840, Sopen00g002490,
Sopen04g022580, Sopen10g001220, Sopen05g005190, Sopen02g008280, Sopen03g013110, Sopen07g032940, Sopen04g015200, Sopen04g005020, Sopen01g042790, Sopen04g005210, Sopen02g025490, Sopen00g002110, Sopen09g008400, Sopen05g016920, Sopen03g038270, Sopen10g033240, Sopen11g006890, Sopen01g041800, Sopen02g036890, Sopen01g020640, Sopen11g008500, Sopen03g018460, Sopen01g026340, Sopen02g021340, Sopen10g005680,
Sopen11g015290, Sopen04g036590, Sopen00g002080, Sopen12g028370, Sopen03g023550, Sopen00g010590

Regulon: Sopen10g030870 targets
